Clusters of the STRING functional association network
Organism: Fusarium kuroshium

Glutamate and glutamine metabolism, and 3Fe-4S: CDV36_015391 (NAD-specific glutamate dehydrogenase); CDV36_014974 (PUA domain-containing protein); CDV36_015028 (Aldedh domain-containing protein); CDV36_011977 (Gln-synt_C domain-containing protein); CDV36_009502 (Glutamine synthetase); CDV36_008828 (Delta-1-pyrroline-5-carboxylate dehydrogenase); CDV36_008243 (Glutamate dehydrogenase); CDV36_006574 (NADPH:adrenodoxin oxidoreductase, mitochondrial); CDV36_006258 (DAO domain-containing protein); CDV36_006224 (Putative glutamate synthase [NADPH]); CDV36_005640 (Gln-synt_C domain-containing protein); CDV36_002776 (STAS domain-containing protein)
Oxidoreductase activity, acting on the CH-NH2 group of donors, NAD or NADP as acceptor, and Glutamine synthetase, catalytic domain: CDV36_015391 (NAD-specific glutamate dehydrogenase); CDV36_009502 (Glutamine synthetase); CDV36_008243 (Glutamate dehydrogenase); CDV36_006574 (NADPH:adrenodoxin oxidoreductase, mitochondrial); CDV36_006224 (Putative glutamate synthase [NADPH]); CDV36_005640 (Gln-synt_C domain-containing protein)
Mixed, incl. Subtilase family, and Protein of unknown function DUF2985: CDV36_015462 (Uncharacterized protein); CDV36_014314 (Uncharacterized protein); CDV36_013550 (Zn(2)-C6 fungal-type domain-containing protein); CDV36_013546 (Uncharacterized protein); CDV36_013576 (HET domain-containing protein); CDV36_013545 (ANK_REP_REGION domain-containing protein); CDV36_012574 (Uncharacterized protein); CDV36_011466 (Uncharacterized protein); CDV36_010917 (Uncharacterized protein); CDV36_009514 (Uncharacterized protein); CDV36_008490 (Uncharacterized protein); CDV36_008004 (SH3 domain-containing protein); CDV36_005469 (Zn(2)-C6 fungal-type domain-containing protein); CDV36_004499 (Uncharacterized protein); CDV36_004290 (Uncharacterized protein); CDV36_004498 (Peptidase_S8 domain-containing protein); CDV36_003858 (ANK_REP_REGION domain-containing protein); CDV36_003857 (Uncharacterized protein); CDV36_003440 (Uncharacterized protein); CDV36_001877 (Peptidase_S8 domain-containing protein); CDV36_001876 (Uncharacterized protein); CDV36_001643 (Uncharacterized protein)
Proline metabolism, and Pyrroline-5-carboxylate reductase: CDV36_010820 (Delta-1-pyrroline-5-carboxylate dehydrogenase); CDV36_010819 (Proline dehydrogenase); CDV36_009851 (Pyrroline-5-carboxylate reductase); CDV36_009089 (Delta-1-pyrroline-5-carboxylate dehydrogenase); CDV36_008827 (Proline dehydrogenase); CDV36_004527 (Proline dehydrogenase); CDV36_004472 (Uncharacterized protein); CDV36_004473 (Proline dehydrogenase); CDV36_004470 (Delta-1-pyrroline-5-carboxylate dehydrogenase); CDV36_002115 (Proline dehydrogenase); CDV36_000965 (Pyrroline-5-carboxylate reductase)
Pyrroline-5-carboxylate reductase, and Delta-1-pyrroline-5-carboxylate dehydrogenase: CDV36_009851 (Pyrroline-5-carboxylate reductase); CDV36_009089 (Delta-1-pyrroline-5-carboxylate dehydrogenase); CDV36_008827 (Proline dehydrogenase); CDV36_004472 (Uncharacterized protein); CDV36_000965 (Pyrroline-5-carboxylate reductase)
Mixed, incl. Subtilase family, and Copper ion homeostasis: CDV36_013546 (Uncharacterized protein); CDV36_013576 (HET domain-containing protein); CDV36_013545 (ANK_REP_REGION domain-containing protein); CDV36_010917 (Uncharacterized protein); CDV36_005469 (Zn(2)-C6 fungal-type domain-containing protein); CDV36_004499 (Uncharacterized protein); CDV36_004290 (Uncharacterized protein); CDV36_004498 (Peptidase_S8 domain-containing protein); CDV36_003858 (ANK_REP_REGION domain-containing protein); CDV36_003857 (Uncharacterized protein); CDV36_003440 (Uncharacterized protein); CDV36_001877 (Peptidase_S8 domain-containing protein); CDV36_001876 (Uncharacterized protein)
4-aminobutyrate transaminase activity, and Glutamate catabolic process: CDV36_014752 (Aldedh domain-containing protein); CDV36_014585 (4-aminobutyrate aminotransferase); CDV36_012142 (4-aminobutyrate aminotransferase); CDV36_009287 (Glutamate decarboxylase); CDV36_008883 (4-aminobutyrate aminotransferase); CDV36_008174 (4-aminobutyrate aminotransferase); CDV36_007975 (Aldedh domain-containing protein); CDV36_007764 (Aldedh domain-containing protein); CDV36_006476 (Aldedh domain-containing protein); CDV36_003215 (Succinate-semialdehyde dehydrogenase); CDV36_001029 (Aldedh domain-containing protein)
4-aminobutyrate transaminase activity, and Glutamate catabolic process: CDV36_009287 (Glutamate decarboxylase); CDV36_008883 (4-aminobutyrate aminotransferase); CDV36_008174 (4-aminobutyrate aminotransferase); CDV36_007764 (Aldedh domain-containing protein); CDV36_006476 (Aldedh domain-containing protein)
Subtilase family, and Toxin biosynthetic process: CDV36_013546 (Uncharacterized protein); CDV36_013545 (ANK_REP_REGION domain-containing protein); CDV36_004499 (Uncharacterized protein); CDV36_004290 (Uncharacterized protein); CDV36_004498 (Peptidase_S8 domain-containing protein); CDV36_003440 (Uncharacterized protein)
Arginine metabolic process, and Peptidase C45: CDV36_015631 (Uncharacterized protein); CDV36_015494 (Uncharacterized protein); CDV36_014777 (Protein arg-6, mitochondrial); CDV36_012805 (Uncharacterized protein); CDV36_012184 (M20_dimer domain-containing protein); CDV36_012154 (APH domain-containing protein); CDV36_011727 (Uncharacterized protein); CDV36_011366 (APH domain-containing protein); CDV36_011047 (Uncharacterized protein); CDV36_010796 (M20_dimer domain-containing protein); CDV36_010153 (Ornithine carbamoyltransferase, mitochondrial); CDV36_009395 (Protein arg-6, mitochondrial); CDV36_009288 (Acetylornithine aminotransferase, mitochondrial); CDV36_009251 (Uncharacterized protein); CDV36_009249 (Putative agmatinase 1); CDV36_008663 (M20_dimer domain-containing protein); CDV36_008873 (Ornithine aminotransferase); CDV36_008581 (Protein arg-6, mitochondrial); CDV36_008421 (Uncharacterized protein); CDV36_007976 (Ornithine aminotransferase); CDV36_007572 (Uncharacterized protein); CDV36_006705 (Uncharacterized protein); CDV36_006589 (Amino-acid acetyltransferase, mitochondrial); CDV36_006562 (M20_dimer domain-containing protein); CDV36_006256 (Uncharacterized protein); CDV36_005333 (Uncharacterized protein); CDV36_005196 (N-acetyltransferase domain-containing protein); CDV36_005056 (Uncharacterized protein); CDV36_004836 (Uncharacterized protein); CDV36_003399 (Carbamoyl-phosphate synthase arginine-specific large chain); CDV36_003106 (AB hydrolase-1 domain-containing protein); CDV36_003252 (Uncharacterized protein); CDV36_003251 (Ornithine aminotransferase); CDV36_002684 (Uncharacterized protein); CDV36_002222 (M20_dimer domain-containing protein); CDV36_001765 (Uncharacterized protein); CDV36_001440 (Arginase); CDV36_000491 (Arginine biosynthesis bifunctional protein ArgJ, mitochondrial)
Arginine metabolic process, and Peptidase C45: CDV36_015631 (Uncharacterized protein); CDV36_015494 (Uncharacterized protein); CDV36_014777 (Protein arg-6, mitochondrial); CDV36_012805 (Uncharacterized protein); CDV36_012184 (M20_dimer domain-containing protein); CDV36_012154 (APH domain-containing protein); CDV36_011366 (APH domain-containing protein); CDV36_011047 (Uncharacterized protein); CDV36_010796 (M20_dimer domain-containing protein); CDV36_010153 (Ornithine carbamoyltransferase, mitochondrial); CDV36_009395 (Protein arg-6, mitochondrial); CDV36_009288 (Acetylornithine aminotransferase, mitochondrial); CDV36_009251 (Uncharacterized protein); CDV36_008873 (Ornithine aminotransferase); CDV36_008581 (Protein arg-6, mitochondrial); CDV36_008421 (Uncharacterized protein); CDV36_007976 (Ornithine aminotransferase); CDV36_006705 (Uncharacterized protein); CDV36_006589 (Amino-acid acetyltransferase, mitochondrial); CDV36_006562 (M20_dimer domain-containing protein); CDV36_006256 (Uncharacterized protein); CDV36_005333 (Uncharacterized protein); CDV36_005196 (N-acetyltransferase domain-containing protein); CDV36_005056 (Uncharacterized protein); CDV36_004836 (Uncharacterized protein); CDV36_003399 (Carbamoyl-phosphate synthase arginine-specific large chain); CDV36_003252 (Uncharacterized protein); CDV36_003251 (Ornithine aminotransferase); CDV36_002684 (Uncharacterized protein); CDV36_001765 (Uncharacterized protein); CDV36_001440 (Arginase); CDV36_000491 (Arginine biosynthesis bifunctional protein ArgJ, mitochondrial)
Arginine biosynthetic process, and Arginine catabolic process: CDV36_015631 (Uncharacterized protein); CDV36_015494 (Uncharacterized protein); CDV36_014777 (Protein arg-6, mitochondrial); CDV36_012805 (Uncharacterized protein); CDV36_012184 (M20_dimer domain-containing protein); CDV36_012154 (APH domain-containing protein); CDV36_010796 (M20_dimer domain-containing protein); CDV36_010153 (Ornithine carbamoyltransferase, mitochondrial); CDV36_009395 (Protein arg-6, mitochondrial); CDV36_009288 (Acetylornithine aminotransferase, mitochondrial); CDV36_009251 (Uncharacterized protein); CDV36_008581 (Protein arg-6, mitochondrial); CDV36_008421 (Uncharacterized protein); CDV36_007976 (Ornithine aminotransferase); CDV36_006589 (Amino-acid acetyltransferase, mitochondrial); CDV36_006562 (M20_dimer domain-containing protein); CDV36_006256 (Uncharacterized protein); CDV36_005333 (Uncharacterized protein); CDV36_005196 (N-acetyltransferase domain-containing protein); CDV36_005056 (Uncharacterized protein); CDV36_003399 (Carbamoyl-phosphate synthase arginine-specific large chain); CDV36_003251 (Ornithine aminotransferase); CDV36_002684 (Uncharacterized protein); CDV36_001440 (Arginase); CDV36_000491 (Arginine biosynthesis bifunctional protein ArgJ, mitochondrial)
Arginine biosynthetic process: CDV36_015631 (Uncharacterized protein); CDV36_015494 (Uncharacterized protein); CDV36_014777 (Protein arg-6, mitochondrial); CDV36_012805 (Uncharacterized protein); CDV36_012154 (APH domain-containing protein); CDV36_010153 (Ornithine carbamoyltransferase, mitochondrial); CDV36_009395 (Protein arg-6, mitochondrial); CDV36_009288 (Acetylornithine aminotransferase, mitochondrial); CDV36_009251 (Uncharacterized protein); CDV36_008581 (Protein arg-6, mitochondrial); CDV36_006589 (Amino-acid acetyltransferase, mitochondrial); CDV36_006256 (Uncharacterized protein); CDV36_005333 (Uncharacterized protein); CDV36_005196 (N-acetyltransferase domain-containing protein); CDV36_005056 (Uncharacterized protein); CDV36_003399 (Carbamoyl-phosphate synthase arginine-specific large chain); CDV36_002684 (Uncharacterized protein); CDV36_000491 (Arginine biosynthesis bifunctional protein ArgJ, mitochondrial)
Arginine biosynthetic process: CDV36_014777 (Protein arg-6, mitochondrial); CDV36_012805 (Uncharacterized protein); CDV36_010153 (Ornithine carbamoyltransferase, mitochondrial); CDV36_009395 (Protein arg-6, mitochondrial); CDV36_009288 (Acetylornithine aminotransferase, mitochondrial); CDV36_009251 (Uncharacterized protein); CDV36_008581 (Protein arg-6, mitochondrial); CDV36_005196 (N-acetyltransferase domain-containing protein); CDV36_003399 (Carbamoyl-phosphate synthase arginine-specific large chain); CDV36_002684 (Uncharacterized protein); CDV36_000491 (Arginine biosynthesis bifunctional protein ArgJ, mitochondrial)
N-acetyl-gamma-glutamyl-phosphate reductase activity: CDV36_014777 (Protein arg-6, mitochondrial); CDV36_009395 (Protein arg-6, mitochondrial); CDV36_008581 (Protein arg-6, mitochondrial); CDV36_005196 (N-acetyltransferase domain-containing protein); CDV36_000491 (Arginine biosynthesis bifunctional protein ArgJ, mitochondrial)
Peptidase C45, and Arginase family: CDV36_011366 (APH domain-containing protein); CDV36_006705 (Uncharacterized protein); CDV36_004836 (Uncharacterized protein); CDV36_003252 (Uncharacterized protein); CDV36_001765 (Uncharacterized protein)
Agmatinase activity, and Peptidase M20A: CDV36_011727 (Uncharacterized protein); CDV36_009249 (Putative agmatinase 1); CDV36_008663 (M20_dimer domain-containing protein); CDV36_007572 (Uncharacterized protein); CDV36_003106 (AB hydrolase-1 domain-containing protein)
Mixed, incl. Saccharopine dehydrogenase activity, and Polyamine biosynthetic process: CDV36_015327 (Uncharacterized protein); CDV36_014921 (Ornithine decarboxylase); CDV36_013307 (Uncharacterized protein); CDV36_010903 (Uncharacterized protein); CDV36_010411 (Uncharacterized protein); CDV36_009485 (CN hydrolase domain-containing protein); CDV36_009484 (Spermidine synthase); CDV36_009194 (CN hydrolase domain-containing protein); CDV36_008904 (Saccharopine dehydrogenase [NADP(+), L-glutamate-forming]); CDV36_008735 (Aminotran_1_2 domain-containing protein); CDV36_007634 (CN hydrolase domain-containing protein); CDV36_006286 (Uncharacterized protein); CDV36_005749 (Carrier domain-containing protein); CDV36_003953 (CN hydrolase domain-containing protein); CDV36_001678 (AlaDh_PNT_N domain-containing protein); CDV36_001504 (Saccharopine dehydrogenase [NAD(+), L-lysine-forming]); CDV36_001005 (Fungal_trans domain-containing protein)
Saccharopine dehydrogenase activity, and Spermidine metabolic process: CDV36_010903 (Uncharacterized protein); CDV36_009484 (Spermidine synthase); CDV36_008904 (Saccharopine dehydrogenase [NADP(+), L-glutamate-forming]); CDV36_005749 (Carrier domain-containing protein); CDV36_001678 (AlaDh_PNT_N domain-containing protein); CDV36_001504 (Saccharopine dehydrogenase [NAD(+), L-lysine-forming])
Nit1/2, carbon-nitrogen hydrolase domain, and Agmatine deiminase activity: CDV36_015327 (Uncharacterized protein); CDV36_013307 (Uncharacterized protein); CDV36_009485 (CN hydrolase domain-containing protein); CDV36_009194 (CN hydrolase domain-containing protein); CDV36_007634 (CN hydrolase domain-containing protein); CDV36_006286 (Uncharacterized protein); CDV36_003953 (CN hydrolase domain-containing protein)
Mixed, incl. Pyridoxal phosphate-dependent decarboxylase, and Enzymatic degradation of dopamine by COMT: CDV36_015542 (Uncharacterized protein); CDV36_014750 (Amine oxidase); CDV36_014632 (Uncharacterized protein); CDV36_014205 (Uncharacterized protein); CDV36_013208 (Uncharacterized protein); CDV36_013168 (Uncharacterized protein); CDV36_012935 (Uncharacterized protein); CDV36_012838 (Uncharacterized protein); CDV36_012733 (Amine oxidase); CDV36_011858 (L-aspartate decarboxylase dtxS4); CDV36_011596 (Amine oxidase); CDV36_010104 (Uncharacterized protein); CDV36_007373 (Cysteine dioxygenase); CDV36_007105 (Uncharacterized protein); CDV36_006970 (Uncharacterized protein); CDV36_006924 (Amino_oxidase domain-containing protein); CDV36_003681 (Zn(2)-C6 fungal-type domain-containing protein); CDV36_002992 (Uncharacterized protein); CDV36_003011 (Uncharacterized protein); CDV36_002691 (HET domain-containing protein); CDV36_002489 (F-box domain-containing protein); CDV36_001033 (Uncharacterized protein); CDV36_000032 (Uncharacterized protein)
Pyridoxal phosphate-dependent decarboxylase, and Cysteine catabolic process: CDV36_011858 (L-aspartate decarboxylase dtxS4); CDV36_007373 (Cysteine dioxygenase); CDV36_007105 (Uncharacterized protein); CDV36_006970 (Uncharacterized protein); CDV36_006924 (Amino_oxidase domain-containing protein); CDV36_003681 (Zn(2)-C6 fungal-type domain-containing protein); CDV36_003011 (Uncharacterized protein); CDV36_002691 (HET domain-containing protein); CDV36_002489 (F-box domain-containing protein); CDV36_000032 (Uncharacterized protein)
Cysteine catabolic process, and Pyridoxal phosphate-dependent decarboxylase: CDV36_011858 (L-aspartate decarboxylase dtxS4); CDV36_007373 (Cysteine dioxygenase); CDV36_003681 (Zn(2)-C6 fungal-type domain-containing protein); CDV36_003011 (Uncharacterized protein); CDV36_000032 (Uncharacterized protein)
L-tryptophan decarboxylase activity, and Methyltransferase domain: CDV36_015542 (Uncharacterized protein); CDV36_014632 (Uncharacterized protein); CDV36_014205 (Uncharacterized protein); CDV36_012935 (Uncharacterized protein); CDV36_012733 (Amine oxidase)
1-aminocyclopropane-1-carboxylate deaminase activity, and Aminotransferases, class-I, pyridoxal-phosphate-binding site: CDV36_015415 (PALP domain-containing protein); CDV36_014461 (PALP domain-containing protein); CDV36_011151 (Putative 1-aminocyclopropane-1-carboxylate deaminase); CDV36_002298 (Uncharacterized protein); CDV36_000649 (Aminotran_1_2 domain-containing protein)
Asparaginase activity, and Amidase signature (AS) superfamily: CDV36_016508 (Uncharacterized protein); CDV36_016079 (Asparaginase_C domain-containing protein); CDV36_015854 (Amidase domain-containing protein); CDV36_015749 (Asparaginase domain-containing protein); CDV36_015545 (Putative alpha-glucuronidase A); aguA (Alpha-glucuronidase); CDV36_015242 (Amidase domain-containing protein); CDV36_014626 (Amidase domain-containing protein); CDV36_013997 (Gln-synt_C domain-containing protein); CDV36_013617 (Amidase domain-containing protein); CDV36_012876 (Amidase domain-containing protein); CDV36_012577 (Uncharacterized protein); CDV36_011995 (Uncharacterized protein); CDV36_011904 (Amidase domain-containing protein); CDV36_011402 (Glutamine amidotransferase type-2 domain-containing protein); CDV36_009836 (Uncharacterized protein); CDV36_009886 (ANK_REP_REGION domain-containing protein); CDV36_009107 (Glutamyl-tRNA(Gln) amidotransferase subunit B, mitochondrial); CDV36_008557 (Putative asparagine synthetase [glutamine-hydrolyzing]); CDV36_007456 (Uncharacterized protein); CDV36_006976 (Uncharacterized protein); CDV36_006798 (Glutamine amidotransferase type-1 domain-containing protein); CDV36_005920 (Zn(2)-C6 fungal-type domain-containing protein); CDV36_005551 (AA_TRNA_LIGASE_II domain-containing protein); CDV36_005443 (Uncharacterized protein); CDV36_005147 (Uncharacterized protein); CDV36_004163 (Glutamine amidotransferase type-1 domain-containing protein); CDV36_003379 (Glutamine--fructose-6-phosphate aminotransferase [isomerizing]); CDV36_003356 (Amidase domain-containing protein); CDV36_002791 (Uncharacterized protein); CDV36_001256 (Uncharacterized protein); CDV36_001037 (Glutamyl-tRNA(Gln) amidotransferase subunit A, mitochondrial); CDV36_001188 (Uncharacterized protein); CDV36_000998 (Amidase domain-containing protein); CDV36_000619 (Uncharacterized protein); CDV36_000583 (Amidase domain-containing protein); CDV36_000001 (Amidase domain-containing protein); CDV36_000306 (Uncharacterized protein); CDV36_000076 (Amidase domain-containing protein)
Asparaginase activity, and Amidase signature (AS) superfamily: CDV36_016508 (Uncharacterized protein); CDV36_016079 (Asparaginase_C domain-containing protein); CDV36_015749 (Asparaginase domain-containing protein); CDV36_015545 (Putative alpha-glucuronidase A); aguA (Alpha-glucuronidase); CDV36_015242 (Amidase domain-containing protein); CDV36_013997 (Gln-synt_C domain-containing protein); CDV36_012876 (Amidase domain-containing protein); CDV36_012577 (Uncharacterized protein); CDV36_011995 (Uncharacterized protein); CDV36_011904 (Amidase domain-containing protein); CDV36_011402 (Glutamine amidotransferase type-2 domain-containing protein); CDV36_009886 (ANK_REP_REGION domain-containing protein); CDV36_009107 (Glutamyl-tRNA(Gln) amidotransferase subunit B, mitochondrial); CDV36_008557 (Putative asparagine synthetase [glutamine-hydrolyzing]); CDV36_007456 (Uncharacterized protein); CDV36_006976 (Uncharacterized protein); CDV36_006798 (Glutamine amidotransferase type-1 domain-containing protein); CDV36_005920 (Zn(2)-C6 fungal-type domain-containing protein); CDV36_005551 (AA_TRNA_LIGASE_II domain-containing protein); CDV36_005443 (Uncharacterized protein); CDV36_005147 (Uncharacterized protein); CDV36_004163 (Glutamine amidotransferase type-1 domain-containing protein); CDV36_003379 (Glutamine--fructose-6-phosphate aminotransferase [isomerizing]); CDV36_003356 (Amidase domain-containing protein); CDV36_002791 (Uncharacterized protein); CDV36_001256 (Uncharacterized protein); CDV36_001037 (Glutamyl-tRNA(Gln) amidotransferase subunit A, mitochondrial); CDV36_000998 (Amidase domain-containing protein); CDV36_000619 (Uncharacterized protein); CDV36_000583 (Amidase domain-containing protein); CDV36_000001 (Amidase domain-containing protein); CDV36_000306 (Uncharacterized protein); CDV36_000076 (Amidase domain-containing protein)
Mixed, incl. Amidase, and Negative regulation of ubiquitin-dependent protein catabolic process: CDV36_015242 (Amidase domain-containing protein); CDV36_012876 (Amidase domain-containing protein); CDV36_011995 (Uncharacterized protein); CDV36_011904 (Amidase domain-containing protein); CDV36_009886 (ANK_REP_REGION domain-containing protein); CDV36_009107 (Glutamyl-tRNA(Gln) amidotransferase subunit B, mitochondrial); CDV36_007456 (Uncharacterized protein); CDV36_006798 (Glutamine amidotransferase type-1 domain-containing protein); CDV36_005551 (AA_TRNA_LIGASE_II domain-containing protein); CDV36_004163 (Glutamine amidotransferase type-1 domain-containing protein); CDV36_003356 (Amidase domain-containing protein); CDV36_002791 (Uncharacterized protein); CDV36_001037 (Glutamyl-tRNA(Gln) amidotransferase subunit A, mitochondrial); CDV36_000998 (Amidase domain-containing protein); CDV36_000583 (Amidase domain-containing protein); CDV36_000076 (Amidase domain-containing protein)
Mixed, incl. Amidase, and asparaginyl-tRNA aminoacylation: CDV36_015242 (Amidase domain-containing protein); CDV36_011904 (Amidase domain-containing protein); CDV36_009886 (ANK_REP_REGION domain-containing protein); CDV36_009107 (Glutamyl-tRNA(Gln) amidotransferase subunit B, mitochondrial); CDV36_006798 (Glutamine amidotransferase type-1 domain-containing protein); CDV36_005551 (AA_TRNA_LIGASE_II domain-containing protein); CDV36_002791 (Uncharacterized protein); CDV36_001037 (Glutamyl-tRNA(Gln) amidotransferase subunit A, mitochondrial); CDV36_000998 (Amidase domain-containing protein); CDV36_000583 (Amidase domain-containing protein); CDV36_000076 (Amidase domain-containing protein)
glutamyl-tRNA(Gln) amidotransferase complex, and asparaginyl-tRNA aminoacylation: CDV36_011904 (Amidase domain-containing protein); CDV36_009107 (Glutamyl-tRNA(Gln) amidotransferase subunit B, mitochondrial); CDV36_005551 (AA_TRNA_LIGASE_II domain-containing protein); CDV36_002791 (Uncharacterized protein); CDV36_001037 (Glutamyl-tRNA(Gln) amidotransferase subunit A, mitochondrial)
Asparagine metabolic process, and Alpha-glucuronidase activity: CDV36_016079 (Asparaginase_C domain-containing protein); CDV36_015749 (Asparaginase domain-containing protein); CDV36_015545 (Putative alpha-glucuronidase A); aguA (Alpha-glucuronidase); CDV36_013997 (Gln-synt_C domain-containing protein); CDV36_012577 (Uncharacterized protein); CDV36_011402 (Glutamine amidotransferase type-2 domain-containing protein); CDV36_008557 (Putative asparagine synthetase [glutamine-hydrolyzing]); CDV36_006976 (Uncharacterized protein); CDV36_005920 (Zn(2)-C6 fungal-type domain-containing protein); CDV36_005443 (Uncharacterized protein); CDV36_005147 (Uncharacterized protein); CDV36_003379 (Glutamine--fructose-6-phosphate aminotransferase [isomerizing]); CDV36_001256 (Uncharacterized protein); CDV36_000619 (Uncharacterized protein); CDV36_000306 (Uncharacterized protein)
Asparagine catabolic process, and Alpha-glucuronidase activity: CDV36_016079 (Asparaginase_C domain-containing protein); CDV36_015749 (Asparaginase domain-containing protein); CDV36_015545 (Putative alpha-glucuronidase A); aguA (Alpha-glucuronidase); CDV36_013997 (Gln-synt_C domain-containing protein); CDV36_012577 (Uncharacterized protein); CDV36_008557 (Putative asparagine synthetase [glutamine-hydrolyzing]); CDV36_005443 (Uncharacterized protein); CDV36_003379 (Glutamine--fructose-6-phosphate aminotransferase [isomerizing]); CDV36_001256 (Uncharacterized protein); CDV36_000306 (Uncharacterized protein)
Asparaginase/glutaminase, active site 2, and Asparagine synthase: CDV36_015749 (Asparaginase domain-containing protein); CDV36_012577 (Uncharacterized protein); CDV36_008557 (Putative asparagine synthetase [glutamine-hydrolyzing]); CDV36_005443 (Uncharacterized protein); CDV36_001256 (Uncharacterized protein)
Mixed, incl. Src homology 3 domains, and Negative regulation of transcription by RNA polymerase II: CDV36_015462 (Uncharacterized protein); CDV36_013550 (Zn(2)-C6 fungal-type domain-containing protein); CDV36_011466 (Uncharacterized protein); CDV36_009514 (Uncharacterized protein); CDV36_008490 (Uncharacterized protein); CDV36_008004 (SH3 domain-containing protein); CDV36_001643 (Uncharacterized protein)
